# Glycerolipid metabolism - Chlamydia buteonis
KEGG pathway cbue00561
Organism: Chlamydia buteonis (Prokaryotes > Bacteria > Chlamydiota > Chlamydia)
The steps and any description are KEGG's general ones. This genome's genes are matched to them by orthology.
Class: Metabolism > Lipid metabolism

## Triacylglycerol biosynthesis (module M00089, partly present)
1) sn-Glycerol 3-phosphate => 1-Acyl-sn-glycerol 3-phosphate. sn-Glycerol 3-phosphate + Acyl-CoA <=> 1-Acyl-sn-glycerol 3-phosphate + CoA (R00851, EC 2.3.1.15). Catalysed by glycerol-3-phosphate O-acyltransferase: HBN95_01510.
2) 1-Acyl-sn-glycerol 3-phosphate => Phosphatidate. Phosphatidate + CoA <=> 1-Acyl-sn-glycerol 3-phosphate + Acyl-CoA (R02241, EC 2.3.1.51). Catalysed by 1-acyl-sn-glycerol-3-phosphate acyltransferase: HBN95_01335, HBN95_04620.
3) Phosphatidate => 1,2-Diacyl-sn-glycerol. Reaction R02239. No gene is listed for this step.
4) 1,2-Diacyl-sn-glycerol => Triacylglycerol. Reaction R02251. No gene is listed for this step.

## Further reactions
- Acyl-[acyl-carrier protein] => Acyl phosphate. Acyl-[acyl-carrier protein] + Orthophosphate <=> Acyl phosphate + Acyl-carrier protein (R12240, EC 2.3.1.274). Catalysed by phosphate acyltransferase: plsX (HBN95_01530).
